Fatty acid beta-oxidation in Heliobacterium mobile

Class: Lipid metabolism. Proteins placed by automatic annotation (unreviewed entries).

Member: 3-hydroxyacyl-CoA dehydrogenase (EC 1.1.1.35). Genes: GJ688_17635 (A0A6I3SRS8)
  a (3S)-3-hydroxyacyl-CoA + NAD(+) = a 3-oxoacyl-CoA + NADH + H(+) [RHEA:22432]
